Protein translocation > nucleus > nucleocytoplasmic transport > cargo receptor activities > export karyopherin (XPO2)
Miscanthus sinensis, MapMan bin assignment (PLAZA 5.0)

Identifier: 23.5.1.2.10
Parent bin: Protein translocation > nucleus > nucleocytoplasmic transport > cargo receptor activities

Genes assigned to this bin (2):
- Misin02G093300
- MisinT325700
